Organism: Glycine max

Inferred computationally, by protein orthology, from the curated rice pathway; names of forms and residue numbers follow that pathway's proteins.

Steps, following the curated links (steps without a link are placed after those that make their inputs):

Step 1. Branched-chain amino acid aminotransferase
Equation: 2OG + L-Val → KIV + L-Glu
Takes place in: cytosol
Catalyst: Homologues of cytokinin-O-glucosyltransferase 2 (LOC_OS04G25800.1), branched-chain-amino-acid:2-oxoglutarate transaminase activity (EC 2.6.1.42)
Where:
  2OG = 2-oxoglutarate(2-)
  L-Val = L-valine zwitterion
  KIV = 3-methyl-2-oxobutanoate
  L-Glu = L-glutamate(1-)
  Homologues of cytokinin-O-glucosyltransferase 2 (LOC_OS04G25800.1) = any of LOC100798328, LOC100783594
Follows, from another pathway: dihydroxy-acid dehydratase
Leads to: step 2

Step 2. 3-methyl-2-oxobutanoate hydroxymethyltransferase
Equation: 5,10-methylene-THF + KIV + H2O → 2-dehydropantoate + THF
Takes place in: cytosol
Catalyst: 3-methyl-2-oxobutanoate hydroxymethyltransferase, 3-methyl-2-oxobutanoate hydroxymethyltransferase activity (EC 2.1.2.11)
Where:
  5,10-methylene-THF = (6R)-5,10-methylenetetrahydrofolic acid
  2-dehydropantoate = 2-dehydropantoic acid
  THF = (6S)-5,6,7,8-tetrahydrofolate(2-)
  3-methyl-2-oxobutanoate hydroxymethyltransferase = any of LOC100820119, Homologues of 3-methyl-2-oxobutanoate hydroxymethyltransferase (LOC_OS01G12570.1)
  Homologues of 3-methyl-2-oxobutanoate hydroxymethyltransferase (LOC_OS01G12570.1) = any of GLYMA_18G238300, LOC100820119, GLYMA_07G064600

Step 3. Pantoate--beta-alanine ligase
Equation: L-pantoate + b-Ala + ATP → PanK + PPi + AMP
Takes place in: cytosol
Catalyst: LOC100500425, pantoate-beta-alanine ligase activity (EC 6.3.2.1)
Where:
  L-pantoate = (R)-pantoate
  b-Ala = beta-alanine zwitterion
  PanK = (R)-pantothenate
Leads on, in another pathway, to: Pantothenate kinase

Members (6): GLYMA_07G064600, GLYMA_18G238300, LOC100500425, LOC100783594, LOC100798328, LOC100820119

Pathway: Pantothenate biosynthesis II
Plant Reactome R-GMA-1119544; GO: pantothenate biosynthetic process (GO:0015940)

Parent pathway: Cofactor biosyntheses